# Vesicle trafficking > post-Golgi trafficking > vesicle tethering > RAB-GTPase activities > E-class RAB GTPase

Organism: Secale cereale
Source: MapMan bin assignment (PLAZA 5.0)

Genes assigned to this bin (5):
- GWHGASIY003740
- GWHGASIY003743
- GWHGASIY008165
- GWHGASIY016575
- GWHGASIY029511

Identifier: 22.3.4.1.5
Parent bin: Vesicle trafficking > post-Golgi trafficking > vesicle tethering > RAB-GTPase activities
